Organism: Oceanobacillus chungangensis. Proteins placed by automatic annotation (unreviewed entries).

Member: glycine hydroxymethyltransferase (EC 2.1.2.1). Genes: glyA (CWR45_04710, A0A3D8PYY2)
  (6R)-5,10-methylene-5,6,7,8-tetrahydrofolate + glycine + H2O = (6S)-5,6,7,8-tetrahydrofolate + L-serine [RHEA:15481]
Member: formate--tetrahydrofolate ligase (EC 6.3.4.3). Genes: fhs (CWR45_06670, A0A3D8PUF6)
  (6S)-5,6,7,8-tetrahydrofolate + formate + ATP = (6R)-10-formyltetrahydrofolate + ADP + phosphate [RHEA:20221]
Member: methylenetetrahydrofolate dehydrogenase (NADP(+)) (EC 1.5.1.5); methenyltetrahydrofolate cyclohydrolase (EC 3.5.4.9). Genes: folD (CWR45_00300, A0A3D8Q0J3)
  (6R)-5,10-methylene-5,6,7,8-tetrahydrofolate + NADP(+) = (6R)-5,10-methenyltetrahydrofolate + NADPH [RHEA:22812]
  (6R)-5,10-methenyltetrahydrofolate + H2O = (6R)-10-formyltetrahydrofolate + H(+) [RHEA:23700]

Pathway: tetrahydrofolate interconversion (one-carbon metabolism) in Oceanobacillus chungangensis.
